EMBL GEMs Granulicatella balaenopterae DSM 15827: Anaplerotic Reactions
Organism: Granulicatella balaenopterae DSM 15827
4 reactions and 3 genes.
The model file names no subsystems; reactions are grouped by the subsystem or pathway that their identifiers have in BiGG, VMH, KEGG or MetaCyc, so a group may be only a fragment of its pathway.

1. Malic enzyme (NAD) (ME1), EC 1.1.1.39
   L-Malate + NAD+ => CO2 + NADH + Pyruvate  (cytosol)
   Genes: WP_089746687.1

2. Malic enzyme (NADP) (ME2), EC 1.1.1.40
   L-Malate + NADP+ => CO2 + NADPH + Pyruvate  (cytosol)
   Genes: WP_089746687.1

3. Inorganic diphosphatase (PPA), EC 3.6.1.1
   H2O + Diphosphate => H+ + 2 Phosphate  (cytosol)
   Genes: WP_089746425.1 or WP_089747635.1

4. Inorganic triphosphatase (PPA2), EC 3.6.1.25
   H2O + Inorganic triphosphate => H+ + Phosphate + Diphosphate  (cytosol)

Genes: WP_089746687.1, WP_089746425.1, WP_089747635.1